Glycerol degradation via glycerol kinase pathway in Bremerella alba

Class: Polyol metabolism. Proteins placed by automatic annotation (unreviewed entries).

Sub-pathway: sn-glycerol 3-phosphate from glycerol
Step 1 of 1: glycerol kinase (EC 2.7.1.30). Genes: glpK (HOV93_20990, A0A7V8V4S1)
  glycerol + ATP = sn-glycerol 3-phosphate + ADP + H(+) [RHEA:21644]
